Acarbose and validamycin biosynthesis - Corynebacterium comes
KEGG pathway ccoe00525
Organism: Corynebacterium comes (Prokaryotes > Bacteria > Actinomycetota > Corynebacterium)
Projected from a reference pathway through KEGG orthologs, so not all of it need apply to this organism.
Class: Metabolism > Biosynthesis of other secondary metabolites

Reactions:
D-Glucose 1-phosphate => dTDP-glucose. dTTP + D-Glucose 1-phosphate <=> Diphosphate + dTDP-glucose (R02328, EC 2.7.7.24). Catalysed by glucose-1-phosphate thymidylyltransferase: rmlA1 (CETAM_01690).
dTDP-glucose => dTDP-4-oxo-6-deoxy-D-glucose. dTDP-glucose <=> dTDP-4-oxo-6-deoxy-D-glucose + H2O (R06513, EC 4.2.1.46). Catalysed by dTDP-glucose 4,6-dehydratase: rmlB (CETAM_01700).
